N-acetylmuramate degradation in Streptomyces qinzhouensis

Class: Amino-sugar metabolism. Proteins placed by automatic annotation (unreviewed entries).

Member: N-acetylmuramic acid 6-phosphate etherase (EC 4.2.1.126). Genes: murQ (FQU76_14050, A0A5B8IGV9)
  N-acetyl-D-muramate 6-phosphate + H2O = N-acetyl-D-glucosamine 6-phosphate + (R)-lactate [RHEA:26410]
